Protein biosynthesis > ribosome biogenesis > rRNA biosynthesis > RNA helicase (ROK1)
Eucalyptus grandis, MapMan bin assignment (PLAZA 5.0)

Identifier: 17.1.1.6
Parent bin: Protein biosynthesis > ribosome biogenesis > rRNA biosynthesis

Genes assigned to this bin (1):
- LOC104426585 (DEAD-box ATP-dependent RNA helicase 57)
